MapMan bin: Photosynthesis > photophosphorylation > photosystem II
Species: Panicum hallii
Database: MapMan bin assignment (PLAZA 5.0)
Identifier: 1.1.1
Parent bin: Photosynthesis > photophosphorylation
Child terms with annotated genes: Photosynthesis > photophosphorylation > photosystem II > LHC-II complex (10); Photosynthesis > photophosphorylation > photosystem II > PS-II complex (24); Photosynthesis > photophosphorylation > photosystem II > assembly (33); Photosynthesis > photophosphorylation > photosystem II > repair and reassembly cycle (16); Photosynthesis > photophosphorylation > photosystem II > photosynthetic acclimation (34)

Photosynthesis > photophosphorylation > photosystem II > LHC-II complex (10):
- Pahal.2G211200
- Pahal.2G357600
- Pahal.2G408900
- Pahal.2G410100
- Pahal.3G178200
- Pahal.5G178200
- Pahal.5G255400
- Pahal.7G174900
- Pahal.8G069900
- Pahal.9G173800

Photosynthesis > photophosphorylation > photosystem II > PS-II complex (24):
Pahal.9G443150, Pahal.9G307300, Pahal.9G306800, Pahal.9G470901, Pahal.8G180300, Pahal.5G097100, Pahal.4G159400, Pahal.2G399800, Pahal.6G063600, Pahal.9G307200, Pahal.8G180500, Pahal.3G365400, Pahal.1G283300, Pahal.9G306900, Pahal.4G159450, Pahal.6G018000, Pahal.8G180200, Pahal.3G216200, Pahal.2G024400, Pahal.8G180400, Pahal.2G482000, Pahal.5G139000, Pahal.4G074700, Pahal.2G140100

Photosynthesis > photophosphorylation > photosystem II > assembly (33):
Pahal.3G287500, Pahal.1G030000, Pahal.1G324000, Pahal.9G592900, Pahal.2G376700, Pahal.3G365700, Pahal.1G020400, Pahal.9G404800, Pahal.8G070600, Pahal.4G282000, Pahal.3G100100, Pahal.5G261900, Pahal.4G001500, Pahal.1G012600, Pahal.5G025300, Pahal.2G140150, Pahal.2G409000, Pahal.7G129100, Pahal.5G058400, Pahal.7G230800, Pahal.7G150600, Pahal.9G617100, Pahal.4G199500, Pahal.5G356300, Pahal.3G051900,
Pahal.4G003200, Pahal.6G137200, Pahal.1G021500, Pahal.2G290100, Pahal.2G266000, Pahal.4G022200, Pahal.6G298400, Pahal.9G476900

Photosynthesis > photophosphorylation > photosystem II > repair and reassembly cycle (16):
- Pahal.1G011800
- Pahal.1G267700
- Pahal.1G294200
- Pahal.2G039000
- Pahal.2G046100
- Pahal.2G046900
- Pahal.2G047400
- Pahal.2G047500
- Pahal.2G047600
- Pahal.2G047700
- Pahal.2G047800
- Pahal.4G008400
- Pahal.4G050500
- Pahal.4G264800
- Pahal.6G178600
- Pahal.9G627000

Photosynthesis > photophosphorylation > photosystem II > photosynthetic acclimation (34):
Pahal.4G282100, Pahal.9G295300, Pahal.6G166600, Pahal.7G299300, Pahal.4G021800, Pahal.5G075800, Pahal.5G285200, Pahal.8G236600, Pahal.5G150400, Pahal.6G072400, Pahal.1G302700, Pahal.1G406000, Pahal.1G391600, Pahal.9G128000, Pahal.3G472400, Pahal.3G192900, Pahal.9G508700, Pahal.9G488900, Pahal.7G308800, Pahal.5G266600, Pahal.2G367600, Pahal.9G461300, Pahal.9G402500, Pahal.7G118100, Pahal.7G331700,
Pahal.4G254900, Pahal.3G238200, Pahal.5G484600, Pahal.7G169500, Pahal.3G238900, Pahal.6G208200, Pahal.2G295000, Pahal.7G169900, Pahal.6G017600
